Organism: Amycolatopsis rhizosphaerae. Proteins placed by automatic annotation (unreviewed entries).

Sub-pathway: pyridoxine 5'-phosphate from D-erythrose 4-phosphate
Step 3 of 5: phosphoserine transaminase (EC 2.6.1.52). Genes: serC (FNH05_07280, A0A558D954)
  O-phospho-L-serine + 2-oxoglutarate = 3-phosphooxypyruvate + L-glutamate [RHEA:14329]
  4-(phosphooxy)-L-threonine + 2-oxoglutarate = (R)-3-hydroxy-2-oxo-4-phosphooxybutanoate + L-glutamate [RHEA:16573]

Pathway: pyridoxine 5'-phosphate biosynthesis (cofactor biosynthesis) in Amycolatopsis rhizosphaerae.
